Protein lipoylation via endogenous pathway in Monascus purpureus

Class: Protein modification. Proteins placed by automatic annotation (unreviewed entries).

Sub-pathway: protein N(6)-(lipoyl)lysine from octanoyl-[acyl-carrier-protein]
Step 1 of 2: lipoyl(octanoyl) transferase (EC 2.3.1.181). Genes: MPDQ_007037 (A0A507QXA9)
  octanoyl-[ACP] + L-lysyl-[protein] = N(6)-octanoyl-L-lysyl-[protein] + holo-[ACP] + H(+) [RHEA:17665]
Step 2 of 2: lipoyl synthase (EC 2.8.1.8). Genes: MPDQ_002486 (A0A507QKF2)
  [[Fe-S] cluster scaffold protein carrying a second [4Fe-4S](2+) cluster] + N(6)-octanoyl-L-lysyl-[protein] + 2 oxidized [2Fe-2S]-[ferredoxin] + 2 S-adenosyl-L-methionine + 4 H(+) = [[Fe-S] cluster scaffold protein] + N(6)-[(R)-dihydrolipoyl]-L-lysyl-[protein] + 4 Fe(3+) + 2 hydrogen sulfide + 2 5'-deoxyadenosine + 2 L-methionine + 2 reduced [2Fe-2S]-[ferredoxin] [RHEA:16585]
